L-homocysteine biosynthesis in Saccharothrix ecbatanensis

Class: Amino-acid biosynthesis. Proteins placed by automatic annotation (unreviewed entries).

Sub-pathway: L-homocysteine from S-adenosyl-L-homocysteine
Step 1 of 1: adenosylhomocysteinase (EC 3.13.2.1). Genes: ahcY (F4560_001234, A0A7W9HGB0), ahcY (F4560_005654, A0A7W9M3C7)
  S-adenosyl-L-homocysteine + H2O = L-homocysteine + adenosine [RHEA:21708]
